Organism: Psychroserpens ponticola MSW6, genome GCF_023556315.2 (Bacteroidota); 3 of 7 orthologous groups of one pathway present.

- RidA, Enamine deaminase RidA (COG0251; EC 3.5.99.10): MUN68_RS01730 (WP_249995035.1, 134 aa), MUN68_RS04485 (WP_249997169.1, 126 aa), MUN68_RS11590 (WP_249996117.1, 151 aa), MUN68_RS14140 (WP_249993856.1, 152 aa)
- NfnB, Malonic semialdehyde reductase (COG0778; EC 1.1.1.298): MUN68_RS02110 (WP_249994951.1, 207 aa), MUN68_RS05325 (WP_249995630.1, 209 aa), MUN68_RS12480 (WP_249995873.1, 219 aa), MUN68_RS12605 (WP_249995897.1, 242 aa)
- RutF, NADH-flavin reductase (COG1853; EC 1.5.1.42): MUN68_RS15280 (WP_249993322.1, 289 aa)
Not found in this genome: SsuD (COG2141), PncA (COG1335), YdfG (COG4221), UraA (COG2233)

Pathway or system: Pyrimidine degradation.
